7,8-dihydroneopterin triphosphate biosynthesis in Kosakonia quasisacchari

Class: Cofactor biosynthesis. Proteins placed by automatic annotation (unreviewed entries).

Sub-pathway: 7,8-dihydroneopterin triphosphate from GTP
Step 1 of 1: GTP cyclohydrolase I (EC 3.5.4.16). Genes: folE (E0L21_14615, A0A4R0H2J8)
  GTP + H2O = 7,8-dihydroneopterin 3'-triphosphate + formate + H(+) [RHEA:17473]
